MapMan bin: Protein biosynthesis > ribosome biogenesis > large ribosomal subunit (LSU) > LSU proteome > component RPL11
Species: Panicum hallii
Database: MapMan bin assignment (PLAZA 5.0)
Identifier: 17.1.2.1.11
Parent bin: Protein biosynthesis > ribosome biogenesis > large ribosomal subunit (LSU) > LSU proteome

Genes assigned to this bin (3):
- Pahal.4G115600
- Pahal.5G515000
- Pahal.7G287400
